Organism: Nocardia aurantiaca. Proteins placed by automatic annotation (unreviewed entries).

Other members. Genes: lspA (GLP40_14560, A0A6I3KZX0)

Pathway: lipoprotein biosynthesis (signal peptide cleavage) (protein modification) in Nocardia aurantiaca.
